Glycine cleavage in Candidatus Koribacter versatilis Ellin345

Genome GCF_000014005.1 (Acidobacteriota); 5 of 5 orthologous groups present.

- GcvP1, Glycine cleavage system protein P (pyridoxal-binding), N-terminal domain (COG0403; EC 1.4.4.2): ACID345_RS12680 (WP_011523261.1, 443 aa)
- GcvP2, Glycine cleavage system protein P (pyridoxal-binding), C-terminal domain (COG1003; EC 1.4.4.2): ACID345_RS12675 (WP_011523260.1, 505 aa)
- GcvT, Glycine cleavage system protein T (aminomethyltransferase) (COG0404; EC 2.1.2.10): ACID345_RS06530 (WP_011522073.1, 400 aa), ACID345_RS12690 (WP_011523263.1, 380 aa), ACID345_RS13540 (WP_011523430.1, 342 aa)
- GcvH, Glycine cleavage system protein H (lipoate-binding) (COG0509): ACID345_RS12685 (WP_011523262.1, 126 aa), ACID345_RS15185 (WP_011523747.1, 220 aa), ACID345_RS25090 (WP_011521574.1, 223 aa)
- Lpd, Dihydrolipoyl dehydrogenase (COG1249; EC 1.8.1.4): ACID345_RS04330 (WP_011521647.1, 459 aa), ACID345_RS14395 (WP_011523592.1, 474 aa), ACID345_RS16645 (WP_011524023.1, 463 aa), ACID345_RS22375 (WP_011525101.1, 471 aa)
